Sphingolipid metabolism - Clostridium butyricum
KEGG pathway cbut00600
Organism: Clostridium butyricum (Prokaryotes > Bacteria > Clostridia > Clostridium)
Projected from a reference pathway through KEGG orthologs, so not all of it need apply to this organism.
Class: Metabolism > Lipid metabolism

[Reactions]
  Digalactosylceramide => Galactosylceramide. Digalactosylceramide + H2O <=> Galactosylceramide + D-Galactose (R04019, EC 3.2.1.22). Catalysed by alpha-galactosidase: ATN24_15375, ATN24_14750.
  Glucosylceramide => N-Acylsphingosine. Glucosylceramide + H2O <=> D-Glucose + N-Acylsphingosine (R01498, EC 3.2.1.45). Catalysed by glucosylceramidase: ATN24_15955.
  Lactosylceramide => Glucosylceramide. Lactosylceramide + H2O <=> Glucosylceramide + D-Galactose (R03355, EC 3.2.1.23). Catalysed by beta-galactosidase: ATN24_14595.
  alpha-D-Galactosyl-(1->4)-beta-D-galactosyl-(1->4)-beta-D-glucosyl-(1<->1)-ceramide => Lactosylceramide. alpha-D-Galactosyl-(1->4)-beta-D-galactosyl-(1->4)-beta-D-glucosyl-(1<->1)-ceramide + H2O <=> D-Galactose + Lactosylceramide (R03618, EC 3.2.1.22). Catalysed by alpha-galactosidase: ATN24_15375, ATN24_14750.
  D-Glucosylsphingosine => Sphingosine. D-Glucosylsphingosine + H2O <=> D-Glucose + Sphingosine (R13178, EC 3.2.1.45). Catalysed by glucosylceramidase: ATN24_15955.
